Organism: Zea mays B97
Source: MaizeGDB_E2P2_B97 E2P2 pathway table (computationally predicted pathway/genome database)

Steps:
1. L-tyrosine + H+ => tyramine + CO2 (EC 4.1.1.28, 4.1.1.25)
   enzyme: aromatic-L-amino-acid decarboxylase, encoded by Zm00018ab006840, Zm00018ab006850, Zm00018ab006870, Zm00018ab051250, Zm00018ab306330
2. tyramine + dioxygen + H2O => (4-hydroxyphenyl)acetaldehyde + ammonium + hydrogen peroxide (EC 1.4.3.4)
   no enzyme is linked to this step in the database
3. H+ + (4-hydroxyphenyl)acetaldehyde + NADH => 4-tyrosol + NAD+ (EC 1.1.1.1)
   enzyme: alcohol dehydrogenase, encoded by Zm00018ab007170, Zm00018ab007180, Zm00018ab028200, Zm00018ab028220, Zm00018ab028230, Zm00018ab058730, Zm00018ab174260, Zm00018ab192690, Zm00018ab269950
4. 4-tyrosol + UDP-α-D-glucose => salidroside + UDP + H+
   no enzyme is linked to this step in the database

Genes (14): Zm00018ab006840, Zm00018ab006850, Zm00018ab006870, Zm00018ab051250, Zm00018ab306330, Zm00018ab007170, Zm00018ab007180, Zm00018ab028200, Zm00018ab028220, Zm00018ab028230, Zm00018ab058730, Zm00018ab174260, Zm00018ab192690, Zm00018ab269950

Pathway name: salidroside biosynthesis

Identifier: PWY-6802
Pathway class: Secondary Metabolite Biosynthesis
Evidence in the reference record: computational

Summary (from the reference record of this pathway):
salidroside is an important pharmaceutical compound isolated from Rhodiola species. These species are mainly found in alpine regions of Asia and Scandinavia. salidroside is an adaptogen with medicinal properties such as anti-fatigue, anti-senescence and anti-radiation effects. Natural habitats are limiting for its continuous supply and the cultivation of this plant requires 4-5 years, therefore, alternate ways to produce salidroside have been explored using in vitro studies. salidroside is a phenylethanoid glycoside and is derived from phenylalanine or L-tyrosine. Over expression of PAL gene did not increase salidroside production as shown in this study [PMID 18426479]. salidroside production, using Rhodiola sachalinensis hairy roots induced by Agrobacterium rhizogenes gave promising yields. The optimal concentration of the precursors; tyrosol, phenylalanine and L-tyrosine along with elicitor concentration was established in this study [PMID 17329834]. salidroside is mainly found in the roots. The glycosylation of tyrosol is the final step of the biosynthesis of salidroside, the glycosyltransferases responsible for salidroside biosynthesis have been isolated [PMID 21497865] and [PMID 17333022]. The biosynthesis of tyrosol was worked out latter; its precursor was thought to be tyramine, which is synthesized from L-tyrosine. The isolation and over expression of a tyrosine decarboxylase resulted in the increase in tyrosol and salidroside production, indicating its role in the biosynthesis of salidroside [PMID 21538102]. Further, in this study [PMID 15227984] it has been shown that red light promotes salidroside production but decreases the plant biomass.
